Organism: Allosphingosinicella deserti. Proteins placed by automatic annotation (unreviewed entries).

Sub-pathway: AMP from ADP
Step 1 of 1: adenylate kinase (EC 2.7.4.3). Genes: adk (C7I55_21020, A0A2P7QI05)
  AMP + ATP = 2 ADP [RHEA:12973]

Sub-pathway: AMP from adenine
Step 1 of 1: adenine phosphoribosyltransferase (EC 2.4.2.7). Genes: apt (C7I55_19955, A0A2P7QJ20)
  AMP + diphosphate = 5-phospho-alpha-D-ribose 1-diphosphate + adenine [RHEA:16609]

Pathway: AMP biosynthesis via salvage pathway (purine metabolism) in Allosphingosinicella deserti.
